MapMan bin: DNA damage response > homologous recombination repair (HR)
Species: Medicago truncatula
Database: MapMan bin assignment (PLAZA 5.0)
Identifier: 14.3
Parent bin: DNA damage response
Child terms with annotated genes: DNA damage response > homologous recombination repair (HR) > BRCA1-BARD1 DNA-damage response heterodimer (3); DNA damage response > homologous recombination repair (HR) > BRCC DNA-damage response complex (7); DNA damage response > homologous recombination repair (HR) > DNA resection MRE11-RAD50-NBS1 (MRN) complex (3); DNA damage response > homologous recombination repair (HR) > exonuclease (EXO1) (2); DNA damage response > homologous recombination repair (HR) > repair factor (MDC1) (3); DNA damage response > homologous recombination repair (HR) > Smc5-Smc6 complex (15); DNA damage response > homologous recombination repair (HR) > ssDNA endonuclease (COM1/SAE2) (1); DNA damage response > homologous recombination repair (HR) > single-strand annealing (SSA) pathway (3)

DNA damage response > homologous recombination repair (HR) > BRCA1-BARD1 DNA-damage response heterodimer (3):
Medtr2g018880, Medtr2g078630, Medtr7g098170

DNA damage response > homologous recombination repair (HR) > BRCC DNA-damage response complex (7):
- Medtr0191s0030
- Medtr2g029040
- Medtr2g103110
- Medtr3g081440
- Medtr3g083250
- Medtr4g124560
- Medtr6g033115

DNA damage response > homologous recombination repair (HR) > DNA resection MRE11-RAD50-NBS1 (MRN) complex (3):
- Medtr3g084300
- Medtr5g076180
- Medtr2g081100

DNA damage response > homologous recombination repair (HR) > exonuclease (EXO1) (2):
- Medtr0110s0050
- Medtr8g087940

DNA damage response > homologous recombination repair (HR) > repair factor (MDC1) (3):
Medtr7g107650, Medtr3g113850, Medtr2g020440

DNA damage response > homologous recombination repair (HR) > Smc5-Smc6 complex (15):
- Medtr0042s0070
- Medtr1g116900
- Medtr2g035310
- Medtr2g078640
- Medtr3g033470
- Medtr3g078850
- Medtr4g036760
- Medtr4g057493
- Medtr4g061050
- Medtr4g087975
- Medtr4g115050
- Medtr5g036330
- Medtr5g036370
- Medtr6g039570
- Medtr7g093090

DNA damage response > homologous recombination repair (HR) > ssDNA endonuclease (COM1/SAE2) (1):
Medtr8g036940

DNA damage response > homologous recombination repair (HR) > single-strand annealing (SSA) pathway (3):
Medtr4g062540, Medtr2g093050, Medtr4g074200
